Malonyl-CoA biosynthesis in Sphingomonas aurantiaca

Class: Lipid metabolism. Proteins placed by automatic annotation (unreviewed entries).

Sub-pathway: malonyl-CoA from acetyl-CoA
Step 1 of 1: biotin carboxylase (EC 6.3.4.14). Genes: C8J26_3353 (A0A2T5GI67)
  N(6)-biotinyl-L-lysyl-[protein] + hydrogencarbonate + ATP = N(6)-carboxybiotinyl-L-lysyl-[protein] + ADP + phosphate + H(+) [RHEA:13501]
Step 1 of 1: acetyl-CoA carboxytransferase (EC 2.1.3.15). Genes: accD (C8J26_2505, A0A2T5GJZ8), accA (C8J26_1213, A0A2T5GNQ7)
  N(6)-carboxybiotinyl-L-lysyl-[protein] + acetyl-CoA = N(6)-biotinyl-L-lysyl-[protein] + malonyl-CoA [RHEA:54728]
